Methylamine degradation in Actinophytocola algeriensis

Class: One-carbon metabolism. Proteins placed by automatic annotation (unreviewed entries).

Other members. Genes: FHR82_003673 (A0A7W7Q5H1)
